Pathway: Tyrosine metabolism - Uncultured Sphingopyxis sp. UC10
KEGG pathway sphu00350
Organism: Uncultured Sphingopyxis sp. UC10 (Prokaryotes > Bacteria > Alphaproteobacteria > Sphingopyxis)
Derived from the reference map by orthology, which does not show that the pathway is active here.
Class: Metabolism > Amino acid metabolism

Tyrosine degradation, tyrosine => homogentisate (module M00044, complete in this genome)
1. L-Tyrosine <=> 3-(4-Hydroxyphenyl)pyruvate. L-Tyrosine + 2-Oxoglutarate <=> 3-(4-Hydroxyphenyl)pyruvate + L-Glutamate (R00734, EC 2.6.1.1, 2.6.1.57, 2.6.1.9). Catalysed by aspartate aminotransferase: aatA (SPPYR_0212); histidinol-phosphate aminotransferase: SPPYR_3592; aromatic-amino-acid transaminase: tatA (SPPYR_0715).
2. 3-(4-Hydroxyphenyl)pyruvate => Homogentisate. 3-(4-Hydroxyphenyl)pyruvate + Oxygen <=> Homogentisate + CO2 (R02521, EC 1.13.11.27). Catalysed by 4-hydroxyphenylpyruvate dioxygenase: hpd (SPPYR_3196).
3. Homogentisate => 4-Maleylacetoacetate. Homogentisate + Oxygen <=> 4-Maleylacetoacetate (R02519, EC 1.13.11.5). Catalysed by homogentisate 1,2-dioxygenase: hmgA (SPPYR_0674).
4. 4-Maleylacetoacetate <=> 4-Fumarylacetoacetate (R03181, EC 5.2.1.2). Catalysed by maleylacetoacetate isomerase: maiA (SPPYR_2125).
5. 4-Fumarylacetoacetate => Acetoacetate + Fumarate. Acetoacetate + Fumarate <=> 4-Fumarylacetoacetate + H2O (R01364, EC 3.7.1.2). Catalysed by fumarylacetoacetase: FAH (SPPYR_0714); fumarylacetoacetate (FAA) hydrolase: SPPYR_1783.

Further reactions
  3,4-Dihydroxyphenylacetaldehyde => 3,4-Dihydroxyphenylacetate. 3,4-Dihydroxyphenylacetaldehyde + NAD+ + H2O <=> 3,4-Dihydroxyphenylacetate + NADH + H+ (R03300, EC 1.2.1.39). Catalysed by phenylacetaldehyde dehydrogenase: dhaS (SPPYR_0630).
  4-Hydroxyphenylacetaldehyde <=> 4-Hydroxyphenylacetate. 4-Hydroxyphenylacetaldehyde + NAD+ + H2O <=> 4-Hydroxyphenylacetate + NADH + H+ (R02695, EC 1.2.1.39). Catalysed by phenylacetaldehyde dehydrogenase: dhaS.
  2,5-Dihydroxybenzoate => Maleylpyruvate. 2,5-Dihydroxybenzoate + Oxygen <=> Maleylpyruvate (R02656, EC 1.13.11.4). Catalysed by gentisate 1,2-dioxygenase: SPPYR_2255.
  Succinate semialdehyde => Succinate. Succinate semialdehyde + NAD+ + H2O <=> Succinate + NADH + H+ (R00713, EC 1.2.1.16). Catalysed by succinate-semialdehyde dehydrogenase / glutarate-semialdehyde dehydrogenase: araE (SPPYR_3326), gabD (SPPYR_1229).
  Succinate semialdehyde => Succinate. Succinate semialdehyde + NADP+ + H2O <=> Succinate + NADPH + H+ (R00714, EC 1.2.1.16, 1.2.1.79). Catalysed by succinate-semialdehyde dehydrogenase / glutarate-semialdehyde dehydrogenase: araE, gabD.
  3,4-Dihydroxyphenylethyleneglycol <=> 3,4-Dihydroxymandelaldehyde. 3,4-Dihydroxyphenylethyleneglycol + NAD+ <=> 3,4-Dihydroxymandelaldehyde + NADH + H+ (R04880, EC 1.1.1.1). Catalysed by S-(hydroxymethyl)glutathione dehydrogenase / alcohol dehydrogenase: frmA (SPPYR_0679), ADH1C (SPPYR_3491), frmA (SPPYR_3043).

Modules complete in this genome
  Tyrosine degradation, tyrosine => homogentisate (M00044)
